Cell wall organisation > hemicellulose > xylan
Fragaria vesca, MapMan bin assignment (PLAZA 5.0)

Identifier: 21.2.2
Parent bin: Cell wall organisation > hemicellulose
Child terms with annotated genes: Cell wall organisation > hemicellulose > xylan > biosynthesis (18); Cell wall organisation > hemicellulose > xylan > modification and degradation (11)

Cell wall organisation > hemicellulose > xylan > biosynthesis (18):
- FvH4_4g22570
- FvH4_1g16500
- FvH4_2g34480
- FvH4_6g15450
- FvH4_3g30840
- FvH4_2g14610
- FvH4_2g40370
- FvH4_4g28060
- FvH4_4g35260
- FvH4_1g24050
- FvH4_6g49810
- FvH4_1g14120
- FvH4_2g24130
- FvH4_6g05790
- FvH4_2g35840
- FvH4_4g13990
- FvH4_5g09690
- FvH4_5g33700

Cell wall organisation > hemicellulose > xylan > modification and degradation (11):
FvH4_2g32390 FvH4_5g28110 FvH4_6g11230 FvH4_3g18650 FvH4_6g10720 FvH4_4g20470 FvH4_7g25160 FvH4_3g06190 FvH4_7g24620 FvH4_5g32940 FvH4_6g10730
